Methionine and cysteine metabolism in Acinetobacter nosocomialis WC 487
Subsystem of AGORA2 Acinetobacter nosocomialis WC 487, a genome-scale metabolic model of Acinetobacter nosocomialis WC 487, version 2.01. It holds 21 reactions and 32 genes.

1. O-Acetyl-L-homoserine acetate-lyase (AHSERL3), EC 2.5.1.49
   O-Acetyl-L-homoserine + Reduced thioredoxin + thiosulfate(2-) <-> Acetate + H+ + L-homocysteine + Sulfite + Oxidized thioredoxin  (cytosol)
   Genes: Acinetobacter_nosocomialis_WC_487__.RAST.CDS.3447 or Acinetobacter_nosocomialis_WC_487__.RAST.CDS.867
   MetaNetX MNXR93985

2. cysteine synthase (Thiosulfate) (CYSS3r), EC 2.5.1.47
   O-Acetyl-L-serine + Reduced thioredoxin + thiosulfate(2-) <-> Acetate + L-cysteine + H+ + Sulfite + Oxidized thioredoxin  (cytosol)
   Genes: Acinetobacter_nosocomialis_WC_487__.RAST.CDS.269 or Acinetobacter_nosocomialis_WC_487__.RAST.CDS.4040
   MetaNetX MNXR82091

3. Cysteine Desulfhydrase (CYSDS), EC 4.4.1.1
   L-cysteine + H2O -> Hydrogen sulfide + Ammonium + Pyruvate  (cytosol)
   Genes: Acinetobacter_nosocomialis_WC_487__.RAST.CDS.598 or Acinetobacter_nosocomialis_WC_487__.RAST.CDS.2705 or Acinetobacter_nosocomialis_WC_487__.RAST.CDS.597
   MetaNetX MNXR82085

4. O-acetylhomoserine (thiol)-lyase (AHSERL2), EC 2.5.1.49
   O-Acetyl-L-homoserine + Hydrogen sulfide -> Acetate + H+ + L-homocysteine  (cytosol)
   Genes: 903917.3.3325.peg or 903917.3.823.peg
   MetaNetX MNXR30666

5. Adenosylhomocysteinase (AHC), EC 3.3.1.1
   S-Adenosyl-L-homocysteine + H2O <-> Adenosine + L-homocysteine  (cytosol)
   Genes: Acinetobacter_nosocomialis_WC_487__.RAST.CDS.413
   MetaNetX MNXR578

6. Cystathionine Beta-Synthase (CYSTS), EC 4.2.1.22
   L-homocysteine + L-serine -> L-cystathionine + H2O  (cytosol)
   Genes: 903917.3.2316_7.peg or 903917.3.255_5.peg or 903917.3.3908_5.peg
   Rhea 10115; KEGG R01290; MetaNetX MNXR97019

7. cystathionine b-lyase (CYSTL), EC 4.4.1.8
   L-cystathionine + H2O -> L-homocysteine + Ammonium + Pyruvate  (cytosol)
   Genes: 903917.3.2600_18.peg or 903917.3.569_18.peg or 903917.3.570_18.peg
   MetaNetX MNXR93712

8. homocysteine S-methyltransferase (HCYSMT), EC 2.1.1.10
   S-Adenosyl-L-methionine + L-homocysteine -> S-Adenosyl-L-homocysteine + H+ + L-methionine  (cytosol)
   Genes: 903917.3.1716.peg
   MetaNetX MNXR2929

9. Methyltransferase (5MTHCYST), EC 2.1.1.-
   5 Methyltetrahydropteroyltri L glutamate + S-Adenosyl-L-homocysteine + H+ <-> S-Adenosyl-L-methionine + Tetrahydropteroyltri L glutamate  (cytosol)
   Genes: Acinetobacter_nosocomialis_WC_487__.RAST.CDS.1079
   MetaNetX MNXR29256

10. S-adenosylhomocysteine nucleosidase reversible (AHCYSNS_r), EC 3.2.2.9
   S-Adenosyl-L-homocysteine + H2O <-> Adenine + S-Ribosyl-L-homocysteine  (cytosol)
   Genes: Acinetobacter_nosocomialis_WC_487__.RAST.CDS.1694 and Acinetobacter_nosocomialis_WC_487__.RAST.CDS.1694
   MetaNetX MNXR579

11. Methionine Adenosyltransferase (METAT), EC 2.5.1.6
   ATP + H2O + L-methionine -> S-Adenosyl-L-methionine + phosphate + Diphosphate  (cytosol)
   Genes: Acinetobacter_nosocomialis_WC_487__.RAST.CDS.3588
   Rhea 21083; KEGG R00177; MetaNetX MNXR101407

12. L-methionine-S-oxide reductase, reversible (METSOXR1r), EC 1.8.4.13, 1.8.4.14
   L-Methionine Sulfoxide + Reduced thioredoxin <-> H2O + L-methionine + Oxidized thioredoxin  (cytosol)
   Genes: Acinetobacter_nosocomialis_WC_487__.RAST.CDS.2475 or Acinetobacter_nosocomialis_WC_487__.RAST.CDS.742 or Acinetobacter_nosocomialis_WC_487__.RAST.CDS.2659 or Acinetobacter_nosocomialis_WC_487__.RAST.CDS.747
   MetaNetX MNXR83306

13. Homocysteine Methyltransferase (HCYSMT2), EC 2.1.1.10
   L-homocysteine + S-Methyl-L-methionine -> H+ + 2 L-methionine  (cytosol)
   Genes: Acinetobacter_nosocomialis_WC_487__.RAST.CDS.1799
   MetaNetX MNXR2930

14. Methionine Synthase (METS), EC 2.1.1.13
   5-Methyltetrahydrofolate + L-homocysteine -> H+ + L-methionine + 5,6,7,8-Tetrahydrofolate  (cytosol)
   Genes: 903917.3.1765.peg
   Rhea 11175; KEGG R00946; MetaNetX MNXR101481

15. 5 methyltetrahydropteroyltriglutamate homocysteine S methyltransferase (MTHPTGHM), EC 2.1.1.14
   5 Methyltetrahydropteroyltri L glutamate + L-homocysteine -> L-methionine + Tetrahydropteroyltri L glutamate  (cytosol)
   Genes: 903917.3.1025_18.peg
   MetaNetX MNXR7613

16. cysteine synthase (CYSS), EC 2.5.1.47
   O-Acetyl-L-serine + Hydrogen sulfide -> Acetate + L-cysteine + H+  (cytosol)
   Genes: 903917.3.2316_7.peg or 903917.3.255_5.peg or 903917.3.3908_5.peg
   MetaNetX MNXR30965

17. O-succinylhomoserine lyase (H2S), irreversible (SHSL2), EC 4.2.99.9
   Hydrogen sulfide + O-Succinyl-L-homoserine -> H+ + L-homocysteine + Succinate  (cytosol)
   Genes: Acinetobacter_nosocomialis_WC_487__.RAST.CDS.3447 or Acinetobacter_nosocomialis_WC_487__.RAST.CDS.867
   MetaNetX MNXR32404

18. homoserine O-succinyltransferase (HSST), EC 2.3.1.46
   L-homoserine + Succinyl-CoA -> CoA + O-Succinyl-L-homoserine  (cytosol)
   Genes: 903917.3.1324.peg
   MetaNetX MNXR3051

19. RE3009C
   Phosphoadenosine phosphosulfate + Reduced thioredoxin -> 2 H+ + adenosine 3,5-bismonophosphate(4-) + Sulfite + Oxidized thioredoxin  (cytosol)
   Genes: Acinetobacter_nosocomialis_WC_487__.RAST.CDS.2292 and Acinetobacter_nosocomialis_WC_487__.RAST.CDS.2292
   MetaNetX MNXR83571

20. Serine acetyltransferase (EC 2.3.1.30) (SERATi)
   Acetyl-CoA + L-serine -> O-Acetyl-L-serine + CoA  (cytosol)
   Genes: 903917.3.1946_1.peg or 903917.3.3264_1.peg
   MetaNetX MNXR4808

21. L-Serine Ammonia-Lyase Ec:4.3.1.17 (r0060)
   L-serine -> Ammonium + Pyruvate  (cytosol)
   Genes: Acinetobacter_nosocomialis_WC_487__.RAST.CDS.1918 and Acinetobacter_nosocomialis_WC_487__.RAST.CDS.1918
   MetaNetX MNXR84190